Protoporphyrin-IX biosynthesis in Nothobranchius furzeri

Class: Porphyrin-containing compound metabolism. Proteins placed by automatic annotation (unreviewed entries).

Sub-pathway: 5-aminolevulinate from glycine
Step 1 of 1: 5-aminolevulinate synthase (EC 2.3.1.37). Genes: ALAS1 (A0A1A7ZHA3), alas2 (A0A8C6Q1S8)
  succinyl-CoA + glycine + H(+) = 5-aminolevulinate + CO2 + CoA [RHEA:12921]

Sub-pathway: coproporphyrinogen-III from 5-aminolevulinate
Step 1 of 4: porphobilinogen synthase (EC 4.2.1.24). Genes: ALAD (A0A1A7ZTF0)
  2 5-aminolevulinate = porphobilinogen + 2 H2O + H(+) [RHEA:24064]
Step 2 of 4: hydroxymethylbilane synthase (EC 2.5.1.61). Genes: HMBS (A0A1A8A5B3)
  4 porphobilinogen + H2O = hydroxymethylbilane + 4 NH4(+) [RHEA:13185]
Step 3 of 4: uroporphyrinogen-III synthase (EC 4.2.1.75). Genes: MMP21 (A0A1A7Z9J7)
  hydroxymethylbilane = uroporphyrinogen III + H2O [RHEA:18965]
Step 4 of 4: uroporphyrinogen decarboxylase (EC 4.1.1.37). Genes: UROD (A0A1A8B8P6)
  uroporphyrinogen III + 4 H(+) = coproporphyrinogen III + 4 CO2 [RHEA:19865]
  uroporphyrinogen I + 4 H(+) = coproporphyrinogen I + 4 CO2 [RHEA:31239]

Sub-pathway: protoporphyrinogen-IX from coproporphyrinogen-III (O2 route)
Step 1 of 1: coproporphyrinogen oxidase (EC 1.3.3.3). Genes: CPOX (A0A1A8B3Z4)
  coproporphyrinogen III + O2 + 2 H(+) = protoporphyrinogen IX + 2 CO2 + 2 H2O [RHEA:18257]

Sub-pathway: protoporphyrin-IX from protoporphyrinogen-IX
Step 1 of 1: protoporphyrinogen oxidase (EC 1.3.3.4). Genes: ENSNFUG00015006786.1 (A0A1A7ZH72)
  protoporphyrinogen IX + 3 O2 = protoporphyrin IX + 3 H2O2 [RHEA:25576]

Not placed at a step:
Other members. Genes: HMBS (A0A8C6NTJ7)
